Organism: Isoalcanivorax pacificus W11-5, genome GCF_000299335.2 (Gammaproteobacteria); 7 of 12 orthologous groups of one pathway present.

- ribA, GTP cyclohydrolase II (COG0807; EC 3.5.4.25): S7S_RS15655 (WP_008733457.1, 370 aa)
  GTP + 4 H2O = 2,5-diamino-6-hydroxy-4-(5-phosphoribosylamino)-pyrimidine + formate + 2 phosphate + 3 H(+)
- RibD1, Diaminohydroxyphosphoribosylaminopyrimidine deaminase (COG0117; EC 3.5.4.26): S7S_RS15665 (WP_008733455.1, 367 aa)
  2,5-diamino-6-hydroxy-4-(5-phosphoribosylamino)-pyrimidine + H2O + H(+) = 5-amino-6-(5-phospho-D-ribosylamino)uracil + NH4(+)
- RibD2, 5-amino-6-(5-phosphoribosylamino)uracil reductase (COG1985; EC 1.1.1.193): S7S_RS15665 (WP_008733455.1, 367 aa)
  5-amino-6-(5-phospho-D-ribitylamino)uracil + NADP(+) = 5-amino-6-(5-phospho-D-ribosylamino)uracil + NADPH + H(+)
- RibB, 3,4-dihydroxy-2-butanone 4-phosphate synthase (COG0108; EC 4.1.99.12): S7S_RS15655 (WP_008733457.1, 370 aa)
  D-ribulose 5-phosphate = (2S)-2-hydroxy-3-oxobutyl phosphate + formate + H(+)
- RibE, 6,7-dimethyl-8-ribityllumazine synthase (COG0054; EC 2.5.1.78): S7S_RS15635 (WP_008733465.1, 156 aa)
  (2S)-2-hydroxy-3-oxobutyl phosphate + 5-amino-6-(D-ribitylamino)uracil = 6,7-dimethyl-8-(1-D-ribityl)lumazine + phosphate + 2 H2O + H(+)
- RibC, Riboflavin synthase (COG0307; EC 2.5.1.9): S7S_RS15660 (WP_008733456.1, 221 aa)
  2 6,7-dimethyl-8-(1-D-ribityl)lumazine + H(+) = 5-amino-6-(D-ribitylamino)uracil + riboflavin
- RibF1, FAD synthase (COG0196; EC 2.7.7.2): S7S_RS03225 (WP_008739928.1, 314 aa)
  FMN + ATP + H(+) = FAD + diphosphate
Not found in this genome: gch3 (COG2429), ArfB (COG1402), RibCA (COG1731), RifK (COG1339), RibL (COG0615)

Pathway or system: Riboflavin/FAD biosynthesis.
